Organism: Alginatibacterium sediminis. Proteins placed by automatic annotation (unreviewed entries).

Sub-pathway: 2-oxobutanoate from L-threonine
Step 1 of 1: threonine ammonia-lyase (EC 4.3.1.19). Genes: ilvA (DBZ36_02440, A0A420ELD9)
  L-threonine = 2-oxobutanoate + NH4(+) [RHEA:22108]

Sub-pathway: L-isoleucine from 2-oxobutanoate
Step 1 of 4: acetolactate synthase (EC 2.2.1.6). Genes: DBZ36_01665 (A0A420EL14), ilvN (DBZ36_01660, A0A420ELB1), DBZ36_02420 (A0A420ELG4)
  2 pyruvate + H(+) = (2S)-2-acetolactate + CO2 [RHEA:25249]
Step 2 of 4: ketol-acid reductoisomerase (NADP(+)) (EC 1.1.1.86); ketol-acid reductoisomerase [NAD(P)(+)] (EC 1.1.1.383). Genes: ilvC (DBZ36_02480, A0A420ELG3)
  (2R)-2,3-dihydroxy-3-methylbutanoate + NADP(+) = (2S)-2-acetolactate + NADPH + H(+) [RHEA:22068]
  (2R,3R)-2,3-dihydroxy-3-methylpentanoate + NADP(+) = (S)-2-ethyl-2-hydroxy-3-oxobutanoate + NADPH + H(+) [RHEA:13493]
Step 3 of 4: dihydroxy-acid dehydratase (EC 4.2.1.9). Genes: ilvD (DBZ36_02435, A0A420ELN6)
  (2R)-2,3-dihydroxy-3-methylbutanoate = 3-methyl-2-oxobutanoate + H2O [RHEA:24809]
  (2R,3R)-2,3-dihydroxy-3-methylpentanoate = (S)-3-methyl-2-oxopentanoate + H2O [RHEA:27694]
Step 4 of 4: branched-chain-amino-acid transaminase (EC 2.6.1.42). Genes: ilvE (DBZ36_02430, A0A420ELF1)
  L-valine + 2-oxoglutarate = 3-methyl-2-oxobutanoate + L-glutamate [RHEA:24813]
  L-leucine + 2-oxoglutarate = 4-methyl-2-oxopentanoate + L-glutamate [RHEA:18321]
  L-isoleucine + 2-oxoglutarate = (S)-3-methyl-2-oxopentanoate + L-glutamate [RHEA:24801]

Pathway: L-isoleucine biosynthesis (amino-acid biosynthesis) in Alginatibacterium sediminis.
